Pathway: Oxidative phosphorylation - Neisseria brasiliensis
KEGG pathway nbl00190
Organism: Neisseria brasiliensis (Prokaryotes > Bacteria > Betaproteobacteria > Neisseria)
Projected from a reference pathway through KEGG orthologs, so not all of it need apply to this organism.
Class: Metabolism > Energy metabolism

## Reactions
  Succinate + Quinone => Fumarate + Hydroquinone. Quinone + Succinate <=> Hydroquinone + Fumarate (R02164, EC 1.3.5.1). Catalysed by succinate dehydrogenase flavoprotein subunit: sdhA (GJV52_09325); succinate dehydrogenase iron-sulfur subunit: sdhB (GJV52_09330); succinate dehydrogenase cytochrome b subunit: sdhC (GJV52_09315); succinate dehydrogenase membrane anchor subunit: sdhD (GJV52_09320).
  Ubiquinone + NADH + H+ => Ubiquinol + NAD+. Ubiquinone + NADH + H+ + 4 H+ <=> Ubiquinol + NAD+ + 4 H+ (R11945, EC 7.1.1.2). Catalysed by NADH-quinone oxidoreductase subunit A: GJV52_05035; NADH-quinone oxidoreductase subunit B: GJV52_05030; NADH-quinone oxidoreductase subunit C: GJV52_05025; NADH-quinone oxidoreductase subunit D: nuoD (GJV52_05020); NADH-quinone oxidoreductase subunit E: nuoE (GJV52_05015); NADH-quinone oxidoreductase subunit F: GJV52_01170, nuoF (GJV52_05005); NADH-quinone oxidoreductase subunit G: GJV52_05000; NADH-quinone oxidoreductase subunit H: nuoH (GJV52_04995); NADH-quinone oxidoreductase subunit I: nuoI (GJV52_04975); NADH-quinone oxidoreductase subunit J: GJV52_04970; NADH-quinone oxidoreductase subunit K: nuoK (GJV52_04965); NADH-quinone oxidoreductase subunit L: nuoL (GJV52_04960); NADH-quinone oxidoreductase subunit M: GJV52_04955; NADH-quinone oxidoreductase subunit N: nuoN (GJV52_04950).

## Other genes on the map
  GJV52_01125: inorganic pyrophosphatase [K01507; EC 3.6.1.1]
  GJV52_03765: cytochrome c1 [K00413]
  GJV52_03770: cytochrome bc complex cytochrome b subunit [K00412]
  petA (GJV52_03775): ubiquinol-cytochrome c reductase iron-sulfur subunit [K00411; EC 7.1.1.8]
  ppk2 (GJV52_04225): polyphosphate kinase 2 [K22468; EC 2.7.4.34]
  ppk1 (GJV52_04375): polyphosphate kinase 1 [K00937; EC 2.7.4.1]
  GJV52_04390: F0F1 ATP synthase subunit epsilon [K02114]
  atpD (GJV52_04395): F0F1 ATP synthase subunit beta [K02112; EC 7.1.2.2, 7.2.2.1]
  atpG (GJV52_04400): F0F1 ATP synthase subunit gamma [K02115]
  GJV52_04405: F0F1 ATP synthase subunit alpha [K02111; EC 7.1.2.2, 7.2.2.1]
  GJV52_04410: F0F1 ATP synthase subunit delta [K02113]
  GJV52_04415: F0F1 ATP synthase subunit B [K02109]
  atpE (GJV52_04420): F0F1 ATP synthase subunit C [K02110]
  atpB (GJV52_04425): F0F1 ATP synthase subunit A [K02108]
  ccoN (GJV52_07565): cytochrome-c oxidase, cbb3-type subunit I [K00404; EC 7.1.1.9]
  ccoO (GJV52_07570): cytochrome-c oxidase, cbb3-type subunit II [K00405]
  GJV52_07575: CcoQ/FixQ family Cbb3-type cytochrome c oxidase assembly chaperone [K00407]
  ccoP (GJV52_07580): cytochrome-c oxidase, cbb3-type subunit III [K00406]
  GJV52_12255: cytochrome bd-I ubiquinol oxidase subunit CydA [K00425; EC 7.1.1.7]
  cydB (GJV52_12260): cytochrome d ubiquinol oxidase subunit II [K00426; EC 7.1.1.7]
  cydX (GJV52_12265): cytochrome bd-I oxidase subunit CydX [K00424; EC 7.1.1.7]

## Compounds on the reference map, across all species
H2O; ATP; NAD+; NADH; Oxygen; ADP; Orthophosphate; Diphosphate; Succinate; H+; Fumarate; Triphosphate

## Modules complete in this genome
  Cytochrome c oxidase, cbb3-type (M00156)
  Cytochrome bd ubiquinol oxidase (M00153)
  NADH:quinone oxidoreductase, prokaryotes (M00144)
  Succinate dehydrogenase, prokaryotes (M00149)
  Cytochrome bc1 complex respiratory unit (M00151)
  F-type ATPase, prokaryotes and chloroplasts (M00157)
